Hexose metabolism in Flavobacterium rakeshii

Class: Carbohydrate metabolism. Proteins placed by automatic annotation (unreviewed entries).

Member: aldose 1-epimerase (EC 5.1.3.3). Genes: GN157_03945 (A0A6N8H986)
  alpha-D-glucose = beta-D-glucose [RHEA:10264]
